RNA processing > RNA modification > mRNA methylation
Glycine max, MapMan bin assignment (PLAZA 5.0)

Identifier: 16.5.8
Parent bin: RNA processing > RNA modification
Child terms with annotated genes: RNA processing > RNA modification > mRNA methylation > adenosine N6-methylation (12); RNA processing > RNA modification > mRNA methylation > N6-methyladenosine methylation reading (15); RNA processing > RNA modification > mRNA methylation > N6-methyladenosine demethylation (7); RNA processing > RNA modification > mRNA methylation > N6-methylated AMP degradation (3)

RNA processing > RNA modification > mRNA methylation > adenosine N6-methylation (12):
- LOC100776997 (FKBP12-interacting protein of 37 kDa)
- LOC100782695 (N6-adenosine-methyltransferase MT-A70-like)
- LOC100787719 (protein virilizer homolog)
- LOC100788519 (N6-adenosine-methyltransferase MT-A70-like)
- LOC100790586 (N6-adenosine-methyltransferase non-catalytic subunit MTB)
- LOC100793152 (protein virilizer homolog)
- LOC100796750 (FKBP12-interacting protein of 37 kDa)
- LOC100798100 (N6-adenosine-methyltransferase non-catalytic subunit MTB)
- LOC100800842 (FKBP12-interacting protein of 37 kDa)
- LOC100803063 (E3 ubiquitin-protein ligase HAKAI homolog)
- LOC100805415 (FKBP12-interacting protein of 37 kDa)
- LOC100817582 (E3 ubiquitin-protein ligase HAKAI homolog)

RNA processing > RNA modification > mRNA methylation > N6-methyladenosine methylation reading (15):
- Glyma.09G031200
- Glyma.12G167200
- LOC100777489 (YTH domain-containing protein ECT4)
- LOC100779278 (YTH domain-containing protein ECT4)
- LOC100784464 (YTH domain-containing protein ECT4)
- LOC100789473 (YTH domain-containing protein ECT3)
- LOC100791190 (YTH domain-containing protein ECT2)
- LOC100800887 (YTH domain-containing protein ECT4)
- LOC100803547 (YTH domain-containing protein ECT4)
- LOC100807919 (YTH domain-containing protein ECT4)
- LOC100812429 (YTH domain-containing protein ECT2)
- LOC100816860 (YTH domain-containing protein ECT4)
- LOC100818027 (YTH domain-containing protein ECT2)
- LOC100818167 (YTH domain-containing protein ECT4)
- LOC100819200 (YTH domain-containing protein ECT4)

RNA processing > RNA modification > mRNA methylation > N6-methyladenosine demethylation (7):
- LOC100306211 (RNA demethylase ALKBH9B)
- LOC100797674 (RNA demethylase ALKBH9B)
- LOC100796344 (RNA demethylase ALKBH10B-like)
- LOC100787321 (RNA demethylase ALKBH9B)
- LOC100791586 (RNA demethylase ALKBH10B)
- LOC100802371 (RNA demethylase ALKBH10B)
- LOC100776159 (RNA demethylase ALKBH10B)

RNA processing > RNA modification > mRNA methylation > N6-methylated AMP degradation (3):
LOC100791357 LOC100812607 LOC100803676
